LPS core biosynthesis in Advenella kashmirensis W13003

Class: Bacterial outer membrane biogenesis. Proteins placed by automatic annotation (unreviewed entries).

Member: lipid IVA 3-deoxy-D-manno-octulosonic acid transferase (EC 2.4.99.12). Genes: W822_10665 (V8QUD7)
  lipid IVA (E. coli) + CMP-3-deoxy-beta-D-manno-octulosonate = alpha-Kdo-(2->6)-lipid IVA (E. coli) + CMP + H(+) [RHEA:28066]
Member: 3-deoxy-D-manno-octulosonic acid kinase (EC 2.7.1.166). Genes: kdkA (W822_21480, V8QM05)
  an alpha-Kdo-(2->6)-lipid IVA + ATP = a 4-O-phospho-alpha-Kdo-(2->6)-lipid IVA + ADP + H(+) [RHEA:74271]
